# Hippo signaling pathway - fly - Osmerus eperlanus (European smelt)
KEGG pathway oep04391
Organism: Osmerus eperlanus (European smelt) (Eukaryotes > Animals > Fishes > other Teleostei)
The steps and any description are KEGG's general ones. This genome's genes are matched to them by orthology.
Class: Environmental Information Processing > Signal transduction

Interactions and regulation (reference wiring, genes placed by orthology):
Key: -> activation, -| inhibition, => induced expression, =| repressed expression, --- binding, -+- dissociation, ..> indirect effect, -/- lost interaction, ... state change.
fjx1 -| dchs1b/dchs2
dchs1b/dchs2 --- fat4/134029368 [FAT4]
csnk1e/134034916 [CSNK1E] -> fat4/134029368 [FAT4] (phosphorylation)
lix1l -> fat4/134029368 [FAT4]
llgl2/llgl1 -| prkci
prkci -> rassf2a/rassf4a (indirect effect)
rassf2a/rassf4a -| stk3
stk3 -> lats2/lats1; mob1a/134038493 [MOB1] (phosphorylation)
lats2/lats1 -| yap1/134039972 [YAP1] (phosphorylation)
actb1/actb2 -| lats2/lats1 (indirect effect)
rerea/rereb --- fat4/134029368 [FAT4]
fjx1 -> fat4/134029368 [FAT4]
tp63 -> stk3
mapk8a group (mapk8a, mapk8b, mapk9, mapk10) -| lats2/lats1 (indirect effect)
nf2a/nf2b -> sav1
the complex of yap1/134039972 [YAP1] + tead3a group (tead3a, tead1b, 134020808 [TEAD], 134020930 [TEAD], 134020955 [TEAD], 134029283 [TEAD]) => ccne2/ccne1; mycb/134035108 [MYC]; fjx1; 134036929 [CRB]; wnt1
134036929 [CRB] --- 134036929 [CRB]
ajuba/limd1a/wtip -| sav1; lats2/lats1
llgl2/llgl1 -| yap1/134039972 [YAP1] (indirect effect)
the complex of tshz1 group (tshz1, tshz3b, 134015817 [TSHZ], 134016124 [TSHZ], 134018691 [TSHZ]) + yap1/134039972 [YAP1] => mycb/134035108 [MYC]

Genes:
wnt1 (134018348): wingless-type MMTV integration site family, member 1 [K03209]
ppp2r1bb (134029159): serine/threonine-protein phosphatase 2A regulatory subunit A [K03456]
pard3ab (134035923): partitioning defective protein 3 [K04237]
134035108: transcriptional regulator Myc-like isoform X1 [K04377]
mycb (134036641): (RefSeq) transcriptional regulator Myc-B [K04377]
134013588: serine/threonine-protein phosphatase 2A catalytic subunit alpha isoform-like [K04382; EC 3.1.3.16]
134015336: serine/threonine-protein phosphatase 2A catalytic subunit beta isoform-like [K04382; EC 3.1.3.16]
134032174: serine/threonine-protein phosphatase 2A catalytic subunit alpha isoform-like [K04382; EC 3.1.3.16]
ppp2cb (134038981): (RefSeq) serine/threonine-protein phosphatase 2A catalytic subunit beta isoform [K04382; EC 3.1.3.16]
stk3 (134041006): (RefSeq) serine\/threonine-protein kinase 3 isoform X1 [K04412]
mapk8a (134022037): (RefSeq) mitogen-activated protein kinase 8 isoform X1 [K04440; EC 2.7.11.24]
mapk8b (134030767): (RefSeq) mitogen-activated protein kinase 8 isoform X1 [K04440; EC 2.7.11.24]
mapk9 (134032903): (RefSeq) mitogen-activated protein kinase 9 isoform X1 [K04440; EC 2.7.11.24]
mapk10 (134033458): (RefSeq) mitogen-activated protein kinase 10 isoform X1 [K04440; EC 2.7.11.24]
134016279: mothers against decapentaplegic homolog 1 [K04676]
smad1 (134033857): mothers against decapentaplegic homolog 1 [K04676]
rerea (134019220): (RefSeq) arginine-glutamic acid dipeptide repeats protein isoform X1 [K05628]
rereb (134026468): (RefSeq) arginine-glutamic acid dipeptide repeats protein isoform X1 [K05628]
actb1 (134009075): actin beta/gamma 1 [K05692]
actb2 (134039567): actin beta/gamma 1 [K05692]
prkci (134036217): (RefSeq) protein kinase C iota type [K06069; EC 2.7.11.13]
pals1b (134025365): MAGUK p55 subfamily member 5 [K06091]
pals1a (134026718): MAGUK p55 subfamily member 5 [K06091]
pard6b (134019428): partitioning defective protein 6 [K06093]
pard6a (134021007): partitioning defective protein 6 [K06093]
pard6gb (134041050): partitioning defective protein 6 [K06093]
llgl2 (134030960): (RefSeq) LLGL scribble cell polarity complex component 2 isoform X1 [K06094]
llgl1 (134039668): (RefSeq) lethal(2) giant larvae protein homolog 1 [K06094]
134009512: multiple PDZ domain protein [K06095]
si:dkey-92j12.5 (134033430): multiple PDZ domain protein [K06095]
ccne2 (134023108): G1/S-specific cyclin-E1 [K06626]
ccne1 (134027679): G1/S-specific cyclin-E1 [K06626]
ywhae1 (134029091): 14-3-3 protein epsilon [K06630]
134039879: 14-3-3 protein epsilon [K06630]
mob1a (134012191): MOB kinase activator 1 [K06685]
134038493: MOB kinase activator 1 [K06685]
lats2 (134017662): (RefSeq) serine\/threonine-protein kinase LATS2 [K08791; EC 2.7.11.1]
lats1 (134025064): (RefSeq) serine\/threonine-protein kinase LATS1 isoform X1 [K08791; EC 2.7.11.1]
csnk1e (134030777): (RefSeq) casein kinase I [K08960; EC 2.7.11.1]
134034916: casein kinase I [K08960; EC 2.7.11.1]
tshz1 (134006733): (RefSeq) teashirt homolog 1 [K09236]
134015817: teashirt homolog 3-like [K09236]
134016124: teashirt homolog 1-like [K09236]
134018691: teashirt homolog 2 [K09236]
tshz3b (134028484): (RefSeq) teashirt homolog 3b [K09236]
tead3a (134018355): (RefSeq) transcriptional enhancer factor TEF-5 isoform X1 [K09448]
134020808: transcriptional enhancer factor TEF-3-like isoform X1 [K09448]
134020930: transcriptional enhancer factor TEF-5-like [K09448]
134020955: transcriptional enhancer factor TEF-1-like isoform X1 [K09448]
tead1b (134027779): (RefSeq) transcriptional enhancer factor TEF-1 isoform X1 [K09448]
134029283: transcriptional enhancer factor TEF-5-like isoform X1 [K09448]
rassf2a (134011746): Ras association domain-containing protein 2/4 [K09851]
rassf4a (134022322): Ras association domain-containing protein 2/4 [K09851]
tp63 (134011296): (RefSeq) LOW QUALITY PROTEIN: tumor protein 63 [K10149]
dlg1a (134010821): disks large protein 1 [K12076]
dlg1b (134036963): disks large protein 1 [K12076]
scrib (134034639): protein scribble [K16175]
dchs1b (134013528): protocadherin-16/23 [K16507]
dchs2 (134033207): protocadherin-16/23 [K16507]
134029368: protocadherin Fat 4 [K16669]
fat4 (134032234): protocadherin Fat 4 [K16669]
lix1l (134006710): LIX1-like protein [K16673]
fjx1 (134021300): four-jointed box protein 1 [K16674]
zdhhc18a (134024127): palmitoyltransferase ZDHHC14/18 [K16675; EC 2.3.1.225]
zdhhc14 (134024502): palmitoyltransferase ZDHHC14/18 [K16675; EC 2.3.1.225]
134027215: palmitoyltransferase ZDHHC14/18 [K16675; EC 2.3.1.225]
zdhhc18b (134040760): palmitoyltransferase ZDHHC14/18 [K16675; EC 2.3.1.225]
lpp (134011298): lipoma-prefererred partner [K16676]
134036929: protein crumbs homolog 1-like [K16681]
ajuba (134009796): LIM domain-containing protein [K16682]
limd1a (134024061): LIM domain-containing protein [K16682]
wtip (134027866): LIM domain-containing protein [K16682]
nf2a (134012007): merlin [K16684]
nf2b (134039223): merlin [K16684]
sav1 (134026497): scaffold protein salvador [K16686]
yap1 (134028681): transcriptional coactivator YAP1 [K16687]
134039972: transcriptional coactivator YAP1 [K16687]
dlg5a (134022148): discs large protein 5 [K24050]
134031324: discs large protein 5 [K24050]
